# Peroxisome - Micrococcus lylae
KEGG pathway mly04146
Organism: Micrococcus lylae (Prokaryotes > Bacteria > Actinomycetota > Micrococcus)
Genes are placed on KEGG's reference pathway by orthology. The organism may not use every step.
Only part of this genome's gene assignments is listed here.
Class: Cellular Processes > Transport and catabolism

Peroxisomes are essential organelles that play a key role in redox signalling and lipid homeostasis. They contribute to many crucial metabolic processes such as fatty acid oxidation, biosynthesis of ether lipids and free radical detoxification. The biogenesis of peroxisomes starts with the early peroxins PEX3, PEX16 and PEX19 and proceeds via several steps. The import of membrane proteins into peroxisomes needs PEX19 for recognition, targeting and insertion via docking at PEX3. Matrix proteins in the cytosol are recognized by peroxisomal targeting signals (PTS) and transported to the docking complex at the peroxisomal membrane. Peroxisomes' deficiencies lead to severe and often fatal inherited peroxisomal disorders (PD). PDs are usually classified in two groups. The first group is disorders of peroxisome biogenesis which include Zellweger syndrome, and the second group is single peroxisomal enzyme deficiencies.

Genes:
CJ228_000080: NADP-dependent isocitrate dehydrogenase [K00031; EC 1.1.1.42]
CJ228_003575: acyl-CoA dehydrogenase [K00232; EC 1.3.3.6]
CJ228_001315: FAD-dependent oxidoreductase [K00273; EC 1.4.3.3]
CJ228_009250: choline/carnitine O-acyltransferase [K00624; EC 2.3.1.7]
CJ228_000480: long-chain fatty acid--CoA ligase [K01897; EC 6.2.1.3]
CJ228_004690: long-chain fatty acid--CoA ligase [K01897; EC 6.2.1.3]
CJ228_000145: catalase [K03781; EC 1.11.1.6]
CJ228_003400: superoxide dismutase [K04564; EC 1.15.1.1]
